# RNA biosynthesis > RNA polymerase II-dependent transcription > transcription initiation > TFIIh basal transcription factor complex > core module > component TFB5

Organism: Petunia axillaris
Source: MapMan bin assignment (PLAZA 5.0)

Genes assigned to this bin (2):
- Peaxi162Scf00051g00316
- Peaxi162Scf00078g00627

Identifier: 15.3.3.5.1.7
Parent bin: RNA biosynthesis > RNA polymerase II-dependent transcription > transcription initiation > TFIIh basal transcription factor complex > core module
